Organism: Homo sapiens

Components:
1. HTRA2 (Serine protease HTRA2, mitochondrial, UniProt O43464)
2. CXCL1 (Growth-regulated alpha protein, UniProt P09341)
3. TRAF2 (TNF receptor-associated factor 2, UniProt Q12933)
4. TRAF1 (TNF receptor-associated factor 1, UniProt Q13077)
5. BIRC3 (Baculoviral IAP repeat-containing protein 3, UniProt Q13489)
6. IKBKE (Inhibitor of nuclear factor kappa-B kinase subunit epsilon, UniProt Q14164)
7. TANK (TRAF family member-associated NF-kappa-B activator, UniProt Q92844)
8. DIABLO (Diablo IAP-binding mitochondrial protein, UniProt Q9NR28)

hu.MAP: huMAP3_09205.1
Evidence: machine learning method evidence used in automatic assertion (ECO:0008004)

Complex: Predicted complex BIRC3-CXCL1-DIABLO-HTRA2 and others
Complex Portal accession: CPX-22975